EMBL GEMs Rhodopirellula maiorica SM1: Oxidative Phosphorylation
Organism: Rhodopirellula maiorica SM1
16 reactions and 13 genes.
The model file names no subsystems; reactions are grouped by the subsystem or pathway that their identifiers have in BiGG, VMH, KEGG or MetaCyc, so a group may be only a fragment of its pathway.

1. Cytochrome oxidase bo3 (ubiquinol-8: 4 protons) (periplasm) (CYTBO3_4pp)
   4 H+ [cytosol] + 0.5 O2 [cytosol] + Ubiquinol-8 [cytosol] => H2O [cytosol] + Ubiquinone-8 [cytosol] + 4 H+ [periplasm]

2. Glycerol-3-phosphate dehydrogenase (ubiquinone-8) (G3PD5)
   Glycerol 3-phosphate + Ubiquinone-8 => Dihydroxyacetone phosphate + Ubiquinol-8  (cytosol)
   Genes: WP_008709704.1

3. Glucose dehydrogenase (ubiquinone-8 as acceptor) (periplasm) (GLCDpp)
   Ubiquinone-8 [cytosol] + D-Glucose [periplasm] + H2O [periplasm] => Ubiquinol-8 [cytosol] + D-Gluconate [periplasm] + H+ [periplasm]
   Genes: WP_008698330.1

4. NADH dehydrogenase (ubiquinone-8 ) (NADH5)
   H+ + NADH + Ubiquinone-8 => NAD+ + Ubiquinol-8  (cytosol)
   Genes: WP_040769910.1

5. NADPH Quinone Reductase (Ubiquinone-8) (NADPHQR2)
   H+ + NADPH + Ubiquinone-8 => NADP+ + Ubiquinol-8  (cytosol)
   Genes: WP_008693670.1

6. NAD transhydrogenase (NADTRHD), EC 1.6.1.3
   NAD+ + NADPH => NADH + NADP+  (cytosol)
   Genes: WP_008691007.1 or (WP_008701004.1 and WP_040768711.1) or (WP_008701004.1 and WP_040768709.1 and WP_040768711.1)

7. QRr
   H+ + NADPH + Ubiquinone => NADP+ + Ubiquinol  (cytosol)
   Genes: WP_008693670.1

8. NAD(P) transhydrogenase (THD2), EC 1.6.1.1
   NADH [cytosol] + NADP+ [cytosol] + 2 H+ [extracellular space] => 2 H+ [cytosol] + NAD+ [cytosol] + NADPH [cytosol]
   Genes: WP_008701004.1 and WP_040768711.1

9. NAD(P) transhydrogenase (periplasm) (THD2pp), EC 1.6.1.1
   NADH [cytosol] + NADP+ [cytosol] + 2 H+ [periplasm] => 2 H+ [cytosol] + NAD+ [cytosol] + NADPH [cytosol]
   Genes: WP_008701004.1 and WP_040768711.1

10. Thioredoxin reductase (NADPH) (TRDR), EC 1.8.1.9
   H+ + NADPH + Oxidized thioredoxin => NADP+ + Reduced thioredoxin  (cytosol)
   Genes: WP_008699795.1 or WP_008707915.1 or WP_052031683.1 or WP_081614441.1 or (WP_008699795.1 and WP_008704347.1) or (WP_008699795.1 and WP_008707915.1)

11. Glycerol-3-phosphate dehydrogenase (menaquinone-8) (G3PD6)
   Glycerol 3-phosphate + Menaquinone 8 => Dihydroxyacetone phosphate + Menaquinol 8  (cytosol)
   Genes: WP_008709704.1

12. Thiosulfate Dehydrogenase menaquinone 8  periplasm (TSULDHpp1)
   Menaquinol 8 [cytosol] + 2 H+ [periplasm] + Thiosulfate [periplasm] => 2 H+ [cytosol] + Menaquinone 8 [cytosol] + Hydrogen sulfide [periplasm] + Sulfite [periplasm]

13. NADH dehydrogenase (menaquinone-8 & 0 protons) (NADH10)
   H+ + Menaquinone 8 + NADH => Menaquinol 8 + NAD+  (cytosol)
   Genes: WP_040769910.1

14. Trithionate Reductase (TTONR1pp)
   Menaquinol 8 [cytosol] + Trithionate [periplasm] => 4 H+ [cytosol] + Menaquinone 8 [cytosol] + Sulfite [periplasm] + Thiosulfate [periplasm]

15. Glycerol-3-phosphate dehydrogenase (demethylmenaquinone-8) (G3PD7), EC 1.1.99.5
   2-Demethylmenaquinone 8 + Glycerol 3-phosphate => 2-Demethylmenaquinol 8 + Dihydroxyacetone phosphate  (cytosol)
   Genes: WP_008709704.1

16. Trimethylamine N-oxide reductase (demethylmenaquinol 8) (TMAOR2e)
   2-Demethylmenaquinol 8 [cytosol] + H+ [extracellular space] + Trimethylamine N-oxide [extracellular space] => 2-Demethylmenaquinone 8 [cytosol] + H2O [extracellular space] + Trimethylamine [extracellular space]

Genes: WP_008709704.1, WP_008698330.1, WP_040769910.1, WP_008693670.1, WP_008691007.1, WP_008701004.1, WP_040768711.1, WP_040768709.1, WP_008699795.1, WP_008707915.1, WP_052031683.1, WP_081614441.1, WP_008704347.1